NDUFA6: predicted functional interactions
Reactome functional interaction network. Organism: Homo sapiens.

NDUFA6 has a predicted functional interaction (classifier score) with ATP5MF (0.91), COX4I1 (0.89), COX5A (0.90), COX5B (0.94), COX6B1 (0.95), COX7A1 (0.89), COX7B (0.93), COX8A (0.89), CYC1 (0.96), MT-ND4L (0.91), NDUFA4 (0.98), SDHB (0.94), SURF1 (0.89), TMEM70 (0.89), UQCR10 (0.97), UQCRB (0.92), UQCRC1 (0.95), UQCRC2 (0.95), UQCRFS1 (0.94), UQCRH (0.94).